LPS lipid A biosynthesis in Gordonia neofelifaecis NRRL B-59395

Class: Bacterial outer membrane biogenesis. Proteins placed by automatic annotation (unreviewed entries).

Member: UDP-N-acetylglucosamine diphosphorylase (EC 2.7.7.23); glucosamine-1-phosphate N-acetyltransferase (EC 2.3.1.157). Genes: glmU (SCNU_12822, F1YKX7)
  N-acetyl-alpha-D-glucosamine 1-phosphate + UTP + H(+) = UDP-N-acetyl-alpha-D-glucosamine + diphosphate [RHEA:13509]
  alpha-D-glucosamine 1-phosphate + acetyl-CoA = N-acetyl-alpha-D-glucosamine 1-phosphate + CoA + H(+) [RHEA:13725]
